One subsystem of 10090 (GEMsforTrophicLevels), a genome-scale metabolic model of Mus musculus: 561 reactions and 84 genes (part 2 of 4).

144. efflux of 2-hydroxy-atorvastatin-lactone into portal blood
   2-hydroxy-atorvastatin-lactone / ortho-hydroxy-atorvastatin lactone [cytosol] ⇌ 2-hydroxy-atorvastatin-lactone / ortho-hydroxy-atorvastatin lactone [extracellular]
   Evidence: PMID 14531725, 9804052, 12036392, 18720283

145. uptake of 2-hydroxy-atorvastatin-lactone into hepatocytes
   HCO3- [cytosol] + 2-hydroxy-atorvastatin-lactone / ortho-hydroxy-atorvastatin lactone [extracellular] ⇌ HCO3- [extracellular] + 2-hydroxy-atorvastatin-lactone / ortho-hydroxy-atorvastatin lactone [cytosol]
   Genes: Slco1b2 or Slco2b1
   Evidence: PMID 21942630

146. uptake of 3-alpha-5-beta-dihydroxy pravastatin by hepatocytes
   HCO3- [cytosol] + 3'-alpha,5'beta-dihydroxy-pravastatin / 3'-alpha5'beta6'beta-trihydroxy pravastatin [extracellular] ⇌ HCO3- [extracellular] + 3'-alpha,5'beta-dihydroxy-pravastatin / 3'-alpha5'beta6'beta-trihydroxy pravastatin [cytosol]
   Genes: Slco1b2 or Slco2b1
   Evidence: PMID 17177112

147. 3-alpha-5-beta-dihydroxy pravastatin exit into portal blood
   3'-alpha,5'beta-dihydroxy-pravastatin / 3'-alpha5'beta6'beta-trihydroxy pravastatin [cytosol] ⇌ 3'-alpha,5'beta-dihydroxy-pravastatin / 3'-alpha5'beta6'beta-trihydroxy pravastatin [extracellular]
   Evidence: PMID 11192473

148. 35DHPVSitr
   3'-alpha,5'beta-dihydroxy-pravastatin / 3'-alpha5'beta6'beta-trihydroxy pravastatin [endoplasmic reticulum] ⇌ 3'-alpha,5'beta-dihydroxy-pravastatin / 3'-alpha5'beta6'beta-trihydroxy pravastatin [cytosol]

149. uptake of 3-hydroxy pravastatin by hepatocytes
   HCO3- [cytosol] + 3'-S-hydroxy-pravastatin [extracellular] ⇌ HCO3- [extracellular] + 3'-S-hydroxy-pravastatin [cytosol]
   Genes: Slco1b2 or Slco2b1
   Evidence: PMID 17177112

150. efflux of 3-S-hydroxy-pravastatin into bile
   ATP [cytosol] + H2O [cytosol] + 3'-S-hydroxy-pravastatin [cytosol] → ADP [cytosol] + H+ [cytosol] + Pi [cytosol] + 3'-S-hydroxy-pravastatin [extracellular]
   Genes: ENSMUSG00000025194 or Abcb11 or Abcg3
   Evidence: PMID 16714062, 17177112

151. 3-hydroxy pravastatin exit into portal blood
   3'-S-hydroxy-pravastatin [cytosol] ⇌ 3'-S-hydroxy-pravastatin [extracellular]
   Evidence: PMID 11192473

152. 3HPVSitr
   3'-S-hydroxy-pravastatin [endoplasmic reticulum] ⇌ 3'-S-hydroxy-pravastatin [cytosol]

153. 3HPVSCOAhc
   ATP + CoA + 3'-S-hydroxy-pravastatin → AMP + PPi + 3'-S-hydroxy-pravastatin-CoA  (cytosol)

154. 3HPVSCOAitm
   3'-S-hydroxy-pravastatin-CoA [mitochondria] ⇌ 3'-S-hydroxy-pravastatin-CoA [cytosol]

155. 3HPVSCOAitx
   3'-S-hydroxy-pravastatin-CoA [cytosol] ⇌ 3'-S-hydroxy-pravastatin-CoA [peroxisome]

156. beta oxidation of 3-S-hydroxy-pravastatin-CoA to tetranor-CoA in hepatocytes, peroxisomes, EC 1.3.3.6, 4.2.1.17, 1.1.1.35, 2.3.1.16
   2 CoA + 2 H2O + 2 NAD+ + O2 + 3'-S-hydroxy-pravastatin-CoA → 2 acetyl-CoA + 2 H+ + 2 H2O2 + 2 NADH + 3'-S-hydroxy-pravastatin-tetranor-CoA  (peroxisome)
   Genes: Acaa1b or Acox1 or Ehhadh or Hsd17b4 or Acaa1a
   Evidence: PMID 1680649

157. uptake of 3-alpha-iso-pravastatin by hepatocytes
   HCO3- [cytosol] + 3-alpha-iso-pravastatin [extracellular] ⇌ HCO3- [extracellular] + 3-alpha-iso-pravastatin [cytosol]
   Genes: Slco1b2 or Slco2b1
   Evidence: PMID 17177112

158. efflux of 3-alpha-iso-pravastatin into bile
   ATP [cytosol] + H2O [cytosol] + 3-alpha-iso-pravastatin [cytosol] → ADP [cytosol] + H+ [cytosol] + Pi [cytosol] + 3-alpha-iso-pravastatin [extracellular]
   Genes: ENSMUSG00000025194 or Abcb11 or Abcg3
   Evidence: PMID 16714062, 17177112

159. 3-alpha-iso-pravastatin exit into portal blood
   3-alpha-iso-pravastatin [cytosol] ⇌ 3-alpha-iso-pravastatin [extracellular]
   Evidence: PMID 11192473

160. 3ISPVSitr
   3-alpha-iso-pravastatin [endoplasmic reticulum] ⇌ 3-alpha-iso-pravastatin [cytosol]

161. uptake of 4-hydroxy-atorvastatin-acid into hepatocytes
   HCO3- [cytosol] + 4-hydroxy-atorvastatin-acid / para-hydroxy-atorvastatin acid [extracellular] ⇌ HCO3- [extracellular] + 4-hydroxy-atorvastatin-acid / para-hydroxy-atorvastatin acid [cytosol]
   Genes: Slco1b2 or Slco2b1
   Evidence: PMID 21942630

162. efflux of 4-hydroxy-atorvastatin-acid into bile
   ATP [cytosol] + H2O [cytosol] + 4-hydroxy-atorvastatin-acid / para-hydroxy-atorvastatin acid [cytosol] → ADP [cytosol] + H+ [cytosol] + Pi [cytosol] + 4-hydroxy-atorvastatin-acid / para-hydroxy-atorvastatin acid [extracellular]
   Genes: ENSMUSG00000025194 or Abcb1b or Abcb1a
   Evidence: PMID 17470524, 16258024

163. efflux of 4-hydroxy-atorvastatin-acid into portal blood
   4-hydroxy-atorvastatin-acid / para-hydroxy-atorvastatin acid [cytosol] ⇌ 4-hydroxy-atorvastatin-acid / para-hydroxy-atorvastatin acid [extracellular]
   Evidence: PMID 14531725, 9804052, 12036392, 18720283

164. conversion of 4-hydroxy-atorvastatin-lactone to its acid form in hepatocytes
   ATP + 4-hydroxy-atorvastatin-acid / para-hydroxy-atorvastatin acid → AMP + PPi + 4-hydroxy-atorvastatin-lactone / para-hydroxy-atorvastatin lactone  (cytosol)
   Evidence: PMID 11038166, 14531725, 11950779

165. conversion of 4-hydroxy-atorvastatin-lactone to its acid form in hepatocytes, EC 3.1.1.2
   H2O + 4-hydroxy-atorvastatin-lactone / para-hydroxy-atorvastatin lactone → H+ + 4-hydroxy-atorvastatin-acid / para-hydroxy-atorvastatin acid  (cytosol)
   Genes: Pon3
   Evidence: PMID 11038166, 14531725, 11950779

166. 4HATVACIDitr
   4-hydroxy-atorvastatin-acid / para-hydroxy-atorvastatin acid [endoplasmic reticulum] ⇌ 4-hydroxy-atorvastatin-acid / para-hydroxy-atorvastatin acid [cytosol]

167. efflux of 4-hydroxy-atorvastatin-lactone into bile
   ATP [cytosol] + H2O [cytosol] + 4-hydroxy-atorvastatin-lactone / para-hydroxy-atorvastatin lactone [cytosol] → ADP [cytosol] + H+ [cytosol] + Pi [cytosol] + 4-hydroxy-atorvastatin-lactone / para-hydroxy-atorvastatin lactone [extracellular]
   Genes: ENSMUSG00000025194 or Abcb1b or Abcb1a
   Evidence: PMID 17470524, 16258024

168. efflux of 4-hydroxy-atorvastatin-lactone into portal blood
   4-hydroxy-atorvastatin-lactone / para-hydroxy-atorvastatin lactone [cytosol] ⇌ 4-hydroxy-atorvastatin-lactone / para-hydroxy-atorvastatin lactone [extracellular]
   Evidence: PMID 14531725, 9804052, 12036392, 18720283

169. uptake of 4-hydroxy-atorvastatin-lactone into hepatocytes
   HCO3- [cytosol] + 4-hydroxy-atorvastatin-lactone / para-hydroxy-atorvastatin lactone [extracellular] ⇌ HCO3- [extracellular] + 4-hydroxy-atorvastatin-lactone / para-hydroxy-atorvastatin lactone [cytosol]
   Genes: Slco1b2 or Slco2b1
   Evidence: PMID 21942630

170. 4HATVLACitr
   4-hydroxy-atorvastatin-lactone / para-hydroxy-atorvastatin lactone [endoplasmic reticulum] ⇌ 4-hydroxy-atorvastatin-lactone / para-hydroxy-atorvastatin lactone [cytosol]

171. uptake of 6-epi-pravastatin by hepatocytes
   HCO3- [cytosol] + 6-epipravastatin [extracellular] ⇌ HCO3- [extracellular] + 6-epipravastatin [cytosol]
   Genes: Slco1b2 or Slco2b1
   Evidence: PMID 17177112

172. efflux of 6-epipravastatin into bile
   ATP [cytosol] + H2O [cytosol] + 6-epipravastatin [cytosol] → ADP [cytosol] + H+ [cytosol] + Pi [cytosol] + 6-epipravastatin [extracellular]
   Genes: ENSMUSG00000025194 or Abcb11 or Abcg3
   Evidence: PMID 16714062, 17177112

173. 6-epi-pravastatin exit into portal blood
   6-epipravastatin [cytosol] ⇌ 6-epipravastatin [extracellular]
   Evidence: PMID 11192473

174. uptake of atorvastatin by enterocytes
   HCO3- [cytosol] + atorvastatin-acid [extracellular] ⇌ HCO3- [extracellular] + atorvastatin-acid [cytosol]
   Genes: Slco2b1
   Evidence: PMID 21710988

175. uptake of atorvastatin by enterocytes by MCT1
   H+ [extracellular] + atorvastatin-acid [extracellular] ⇌ H+ [cytosol] + atorvastatin-acid [cytosol]
   Genes: Slc16a1
   Evidence: PMID 10751037, 14695265, 9639576

176. passive diffusion of atorvastatin into enterocytes
   atorvastatin-acid [extracellular] ⇌ atorvastatin-acid [cytosol]
   Evidence: PMID 21710988, 14531725

177. efflux of atorvastatin acid by P-gp from the enterocytes into lumen, EC 3.6.3.44
   ATP [cytosol] + H2O [cytosol] + atorvastatin-acid [cytosol] → ADP [cytosol] + H+ [cytosol] + Pi [cytosol] + atorvastatin-acid [extracellular]
   Genes: Abcb1b or Abcb1a
   Evidence: PMID 10751037, 15616150

178. lactonization of atorvastatin in hepatocytes
   ATP + atorvastatin-acid → AMP + PPi + atorvastatin-lactone  (cytosol)
   Evidence: PMID 11038166, 14531725, 11950779

179. conversion of lactone to acid form of atorvastatin in hepatocytes, EC 3.1.1.2
   H2O + atorvastatin-lactone → H+ + atorvastatin-acid  (cytosol)
   Genes: Pon3
   Evidence: PMID 11038166, 14531725, 11950779

180. ATVACIDitr
   atorvastatin-acid [cytosol] ⇌ atorvastatin-acid [endoplasmic reticulum]

181. oxidation of atorvastatin acid to 2-hydroxy-atorvastatin-acid in hepatocytes, EC 1.14.13.-, 1.14.14.1
   H+ + NADPH + O2 + atorvastatin-acid → H2O + NADP+ + 2-hydroxy-atorvastatin-acid / ortho-hydroxy-atorvastatin acid  (endoplasmic reticulum)
   Genes: Cyp3a25 or Cyp3a13 or Cyp3a16 or Cyp3a44 or Cyp3a11 or Cyp3a59 or Cyp3a57 or Cyp3a41a or Cyp3a41b
   Evidence: PMID 14531725, 9804052, 12036392, 15998357, 16388406, 18720283

182. glucuronidation of 2-hydroxy-atorvastatin-acid in hepatocytes, EC 2.4.1.17
   UDP-glucuronate + 2-hydroxy-atorvastatin-acid / ortho-hydroxy-atorvastatin acid → UDP + 2-hydroxy-atorvastatin-acyl-glucuronide  (endoplasmic reticulum)
   Genes: Ugt1a5 or Ugt1a2
   Evidence: PMID 17470524, 16258024

183. 2HATVACIDGLUCitr
   2-hydroxy-atorvastatin-acyl-glucuronide [endoplasmic reticulum] ⇌ 2-hydroxy-atorvastatin-acyl-glucuronide [cytosol]

184. efflux of 2-hydroxy-atorvastatin-acyl-glucuronide into bile
   ATP [cytosol] + H2O [cytosol] + 2-hydroxy-atorvastatin-acyl-glucuronide [cytosol] → ADP [cytosol] + H+ [cytosol] + Pi [cytosol] + 2-hydroxy-atorvastatin-acyl-glucuronide [extracellular]
   Genes: ENSMUSG00000025194 or Abcb1b or Abcb1a
   Evidence: PMID 17470524, 16258024

185. oxidation of atorvastatin acid to 4-hydroxy-atorvastatin-acid in hepatocytes, EC 1.14.13.-, 1.14.14.1
   H+ + NADPH + O2 + atorvastatin-acid → H2O + NADP+ + 4-hydroxy-atorvastatin-acid / para-hydroxy-atorvastatin acid  (endoplasmic reticulum)
   Genes: Cyp3a25 or Cyp3a13 or Cyp3a16 or Cyp3a44 or Cyp3a11 or Cyp3a59 or Cyp3a57 or Cyp3a41a or Cyp3a41b
   Evidence: PMID 14531725, 9804052, 12036392, 15998357, 16388406, 18720283

186. glucuronidation of atorvastatin to atorvastatin acyl glucuronide (G2) in hepatocytes, EC 2.4.1.17
   UDP-glucuronate + atorvastatin-acid → UDP + atorvastatin-acyl-glucuronide / G2  (endoplasmic reticulum)
   Genes: Ugt1a8 or Ugt1a5 or Ugt1a1 or Ugt1a10 or Ugt1a2 or Ugt1a9
   Evidence: PMID 17470524

187. spontaneous conversion of glucuronide (G2) to lactone form of atorvastatin
   atorvastatin-acyl-glucuronide / G2 → glucuronate + atorvastatin-lactone  (endoplasmic reticulum)
   Evidence: PMID 17470524

188. oxidation of atorvastatin lactone to 2-hydroxy-atorvastatin-lactone in hepatocytes, EC 1.14.13.-, 1.14.14.1
   H+ + NADPH + O2 + atorvastatin-lactone → H2O + NADP+ + 2-hydroxy-atorvastatin-lactone / ortho-hydroxy-atorvastatin lactone  (endoplasmic reticulum)
   Genes: Cyp3a25 or Cyp3a13 or Cyp3a16 or Cyp3a44 or Cyp3a11 or Cyp3a59 or Cyp3a57 or Cyp3a41a or Cyp3a41b
   Evidence: PMID 14531725, 9804052, 12036392, 15998357, 16388406, 18720283

189. glucuronidation of 2-hydroxy-atorvastatin-lactone in hepatocytes, EC 2.4.1.17
   UDP-glucuronate + 2-hydroxy-atorvastatin-lactone / ortho-hydroxy-atorvastatin lactone → H+ + UDP + 2-hydroxy-atorvastatin-lactone-glucuronide  (endoplasmic reticulum)
   Genes: Ugt1a5 or Ugt1a2
   Evidence: PMID 17470524, 16258024

190. 2HATVLACGLUCitr
   2-hydroxy-atorvastatin-lactone-glucuronide [endoplasmic reticulum] ⇌ 2-hydroxy-atorvastatin-lactone-glucuronide [cytosol]

191. efflux of 2-hydroxy-atorvastatin-lactone-glucuronide into bile
   ATP [cytosol] + H2O [cytosol] + 2-hydroxy-atorvastatin-lactone-glucuronide [cytosol] → ADP [cytosol] + H+ [cytosol] + Pi [cytosol] + 2-hydroxy-atorvastatin-lactone-glucuronide [extracellular]
   Genes: ENSMUSG00000025194 or Abcb1b or Abcb1a
   Evidence: PMID 17470524, 16258024

192. oxidation of atorvastatin lactone to 4-hydroxy-atorvastatin-lactone in hepatocytes, EC 1.14.13.-, 1.14.14.1
   H+ + NADPH + O2 + atorvastatin-lactone → H2O + NADP+ + 4-hydroxy-atorvastatin-lactone / para-hydroxy-atorvastatin lactone  (endoplasmic reticulum)
   Genes: Cyp3a25 or Cyp3a13 or Cyp3a16 or Cyp3a44 or Cyp3a11 or Cyp3a59 or Cyp3a57 or Cyp3a41a or Cyp3a41b
   Evidence: PMID 14531725, 9804052, 12036392, 15998357, 16388406, 18720283

193. glucuronidation of atorvastatin lactone to atorvastain lactone ether glucuronide (G3) in hepatocytes, EC 2.4.1.17
   UDP-glucuronate + atorvastatin-lactone → H+ + UDP + atorvastatin-lactone-ether-glucuronide / G3  (endoplasmic reticulum)
   Genes: Ugt1a8 or Ugt1a5 or Ugt1a1 or Ugt1a10 or Ugt1a2 or Ugt1a9
   Evidence: PMID 17470524

194. spontaneous conversion of atorvastain lactone ether glucuronide (G3) to atorvastatin-lactone in hepatocytes
   H2O + atorvastatin-lactone-ether-glucuronide / G3 → glucuronate + atorvastatin-lactone  (endoplasmic reticulum)
   Evidence: PMID 17470524

195. ATVLACitr
   atorvastatin-lactone [cytosol] ⇌ atorvastatin-lactone [endoplasmic reticulum]

196. glucuronidation of atorvastatin to atorvastatin ether glucuronide (G1) in hepatocytes, EC 2.4.1.17
   2 UDP-glucuronate + atorvastatin-acid → 2 H+ + 2 UDP + atorvastatin-ether-glucuronide -G1  (endoplasmic reticulum)
   Genes: Ugt1a8 or Ugt1a5 or Ugt1a10 or Ugt1a2 or Ugt1a9
   Evidence: PMID 17470524

197. spontaneous conversion of atorvastatin ether glucuronide (G1) to atorvastatin-acid
   2 H2O + atorvastatin-ether-glucuronide -G1 → 2 glucuronate + atorvastatin-acid  (endoplasmic reticulum)
   Evidence: PMID 17470524

198. uptake of atorvastatin-lactone into hepatocytes
   HCO3- [cytosol] + atorvastatin-lactone [extracellular] ⇌ HCO3- [extracellular] + atorvastatin-lactone [cytosol]
   Genes: Slco1b2 or Slco2b1
   Evidence: PMID 21942630

199. passive diffusion of atorvastatin lactone into hepatocytes
   atorvastatin-lactone [extracellular] ⇌ atorvastatin-lactone [cytosol]
   Evidence: PMID 21710988, 14531725

200. efflux of atorvastatin lactone by P-gp from the enterocytes into lumen, EC 3.6.3.44
   ATP [cytosol] + H2O [cytosol] + atorvastatin-lactone [cytosol] → ADP [cytosol] + H+ [cytosol] + Pi [cytosol] + atorvastatin-lactone [extracellular]
   Genes: Abcb1b or Abcb1a
   Evidence: PMID 15616150

201. cerivastatin uptake by hepatocytes
   HCO3- [cytosol] + cerivastatin [extracellular] ⇌ HCO3- [extracellular] + cerivastatin [cytosol]
   Genes: Slco1b2
   Evidence: PMID 20516252

202. efflux of cerivastatin by P-gp or BCRP from the enterocytes into lumen, EC 3.6.3.44
   ATP [cytosol] + H2O [cytosol] + cerivastatin [cytosol] → ADP [cytosol] + H+ [cytosol] + Pi [cytosol] + cerivastatin [extracellular]
   Genes: Abcb1b or Abcg3 or Abcb1a
   Evidence: PMID 20103563

203. cerivastatin uptake by hepatocytes by active transport
   ATP [cytosol] + H2O [cytosol] + cerivastatin [extracellular] → ADP [cytosol] + H+ [cytosol] + Pi [cytosol] + cerivastatin [cytosol]
   Evidence: PMID 10976657

204. cerivastatin uptake by enterocytes
   cerivastatin [extracellular] ⇌ cerivastatin [cytosol]
   Evidence: PMID 10976657

205. CRVSitr
   cerivastatin [cytosol] ⇌ cerivastatin [endoplasmic reticulum]

206. demethylation of cerivastatin to M1 in hepatocytes, EC 1.14.14.1, 1.14.13.-
   2 H+ + NADPH + O2 + SAH + cerivastatin → H2O2 + NADP+ + SAM + cerivastatin-M1  (endoplasmic reticulum)
   Genes: Cyp3a25 or Cyp3a13 or Cyp3a16 or Cyp3a44 or Cyp3a11 or Cyp3a59 or Cyp3a57 or Cyp3a41a or Cyp3a41b
   Evidence: PMID 12433802, 9172950, 10976657, 20739906, 9804052, 11129127

207. hydroxylation of cerivastatin-M1 to M24 in hepatocytes, EC 1.14.14.1, 1.14.13.-
   H+ + NADPH + O2 + cerivastatin-M1 → H2O + NADP+ + cerivastatin-M24  (endoplasmic reticulum)
   Genes: Cyp3a25 or Cyp3a13 or Cyp3a16 or Cyp3a44 or Cyp3a11 or Cyp3a59 or Cyp3a57 or Cyp3a41a or Cyp3a41b
   Evidence: PMID 10976657, 12433802, 9172950, 20739906, 9804052, 11129127

208. CRVSM24itr
   cerivastatin-M24 [endoplasmic reticulum] ⇌ cerivastatin-M24 [cytosol]

209. efflux of cerivastatin-M24 into bile
   ATP [cytosol] + H2O [cytosol] + cerivastatin-M24 [cytosol] → ADP [cytosol] + H+ [cytosol] + Pi [cytosol] + cerivastatin-M24 [extracellular]
   Genes: Abcg3

210. exit of cerivastatin-M24 into hepatic vein
   cerivastatin-M24 [cytosol] ⇌ cerivastatin-M24 [extracellular]
   Evidence: PMID 10976657

211. glucuronidation of cerivastatin-M1, EC 2.4.1.17
   UDP-glucuronate + cerivastatin-M1 → H+ + UDP + cerivastatin-M1-glucuronide  (endoplasmic reticulum)
   Genes: Ugt1a5 or Ugt1a1 or Ugt1a2
   Evidence: PMID 9172950, 11950779, 15801541

212. beta-glucuronidase of cerivastatin-M1-glucuronide to M1 form, EC 3.2.1.31
   H2O + cerivastatin-M1-glucuronide → glucuronate + cerivastatin-M1  (endoplasmic reticulum)
   Genes: Gusb
   Evidence: PMID 9172950, 11950779, 15801541

213. spontaneous conversion of glucuronide to cerivastatin-M22 in hepatocytes
   SAM + cerivastatin-M1-glucuronide → glucuronate + H+ + SAH + cerivastatin-M22  (endoplasmic reticulum)
   Evidence: PMID 9172950, 11950779, 15801541

214. CRVSM22itr
   cerivastatin-M22 [endoplasmic reticulum] ⇌ cerivastatin-M22 [cytosol]

215. de-lactonization of cerivastatin-M22 to cerivastatin-M1 in hepatocytes
   H+ + H2O + SAH + cerivastatin-M22 → SAM + cerivastatin-M1  (cytosol)
   Evidence: PMID 9172950, 11950779, 15801541

216. exit of cerivastatin-M1 into hepatic vein
   cerivastatin-M1 [cytosol] ⇌ cerivastatin-M1 [extracellular]
   Evidence: PMID 10976657

217. efflux of cerivastatin-M1 into bile
   ATP [cytosol] + H2O [cytosol] + cerivastatin-M1 [cytosol] → ADP [cytosol] + H+ [cytosol] + Pi [cytosol] + cerivastatin-M1 [extracellular]
   Genes: Abcg3

218. uptake of fluvastatin by enterocytes
   HCO3- [cytosol] + fluvastatin [extracellular] ⇌ HCO3- [extracellular] + fluvastatin [cytosol]
   Genes: Slco2b1

219. efflux of fluvastatin into bile for excretion into faeces
   ATP [cytosol] + H2O [cytosol] + fluvastatin [cytosol] → ADP [cytosol] + H+ [cytosol] + Pi [cytosol] + fluvastatin [extracellular]
   Evidence: PMID 16046661, 16026004, 11368292

220. efflux of fluvastatin from enterocytes into portal blood
   fluvastatin [cytosol] ⇌ fluvastatin [extracellular]
   Evidence: PMID 11368292

221. threo isomer formation of fluvastatin
   fluvastatin → threo-isomer of fluvastain  (cytosol)
   Evidence: PMID 8104114

222. exit of threo-isomer of fluvastain into hepatic vein for excretion in urine
   threo-isomer of fluvastain [cytosol] ⇌ threo-isomer of fluvastain [extracellular]
   Evidence: PMID 8104114, 11368292

223. FVSitx
   fluvastatin [cytosol] ⇌ fluvastatin [peroxisome]

224. formation of deoxy-fluvastatin-dinor, EC 1.3.3.6, 4.2.1.17, 1.1.1.35, 2.3.1.16
   CoA + H2O + NAD+ + fluvastatin → acetyl-CoA + H+ + H2O2 + NADH + deoxy-fluvastatin-dinor  (peroxisome)
   Genes: Acaa1b or Acox1 or Ehhadh or Hsd17b4 or Acaa1a
   Evidence: PMID 9804052, 8104114

225. DEOXFVSitx
   deoxy-fluvastatin-dinor [cytosol] ⇌ deoxy-fluvastatin-dinor [peroxisome]

226. FVSCOAhc
   ATP + CoA + fluvastatin → AMP + PPi + fluvastatin-CoA form  (cytosol)

227. FVSCOAitx
   fluvastatin-CoA form [cytosol] ⇌ fluvastatin-CoA form [peroxisome]

228. beta oxidation (4 cycles) & CYP oxidation of fluvastatin-CoA to des-isoproylpropionic-acid-fluvastatin-CoA in hepatocytes, EC 1.3.3.6, 4.2.1.17, 1.1.1.35, 2.3.1.16, 1.14.13.-
   4 CoA + 2 H2O + 4 NAD+ + NADPH + 2 O2 + fluvastatin-CoA form → 4 acetyl-CoA + 3 H+ + 2 H2O2 + 4 NADH + NADP+ + des-isoproylpropionic-acid-fluvastatin-CoA  (peroxisome)
   Genes: Acaa1b or Acox1 or Ehhadh or Hsd17b4 or Acaa1a
   Evidence: PMID 9804052, 8104114

229. PROFVSCOAitx
   des-isoproylpropionic-acid-fluvastatin-CoA [peroxisome] ⇌ des-isoproylpropionic-acid-fluvastatin-CoA [cytosol]

230. thioesterase/ hydrolase for release of des-isoproylpropionic-acid-fluvastatin in hepatocytes
   H2O + 2 SAM + des-isoproylpropionic-acid-fluvastatin-CoA → CoA + 2 H+ + 2 SAH + des-isoproylpropionic-acid-fluvastatin  (cytosol)
   Evidence: PMID 9804052, 8104114

231. exit of des-isoproylpropionic-acid-fluvastatin into hepatic vein
   des-isoproylpropionic-acid-fluvastatin [cytosol] ⇌ des-isoproylpropionic-acid-fluvastatin [extracellular]
   Evidence: PMID 8104114, 11368292

232. FVSitr
   fluvastatin [cytosol] ⇌ fluvastatin [endoplasmic reticulum]

233. oxidation of fluvastatin to 5-hydroxy-fluvastatin in hepatocytes, EC 1.14.13.-, 1.14.14.1
   H+ + NADPH + O2 + fluvastatin → H2O + NADP+ + 5-hydroxy-fluvastatin  (endoplasmic reticulum)
   Genes: Cyp2d26 or Cyp3a25 or Cyp3a13 or Cyp3a16 or Cyp3a44 or Cyp3a11 or Cyp3a59 or Cyp2d22 or Cyp2d40 or Cyp2d11 or Cyp2d9 or Cyp3a57 or Cyp3a41a or Cyp3a41b or Cyp2d34 or Cyp2d10 or Cyp2d12 or ENSMUSG00000118516
   Evidence: PMID 10064574, 11368292, 8104114, 9804052

234. glucuronidation of 5-hydroxy-fluvastatin
   UDP-glucuronate + 5-hydroxy-fluvastatin → H+ + UDP + 5-hydroxy-fluvastatin-glucuronide  (endoplasmic reticulum)
   Evidence: PMID 8104114

235. 5OHFVSGLUitr
   5-hydroxy-fluvastatin-glucuronide [cytosol] ⇌ 5-hydroxy-fluvastatin-glucuronide [endoplasmic reticulum]

236. glucuronidation of 6-hydroxy-fluvastatin
   UDP-glucuronate + 5-hydroxy-fluvastatin → H+ + UDP + 6-hydroxy-fluvastatin-glucuronide  (endoplasmic reticulum)
   Evidence: PMID 8104114

237. 6OHFVSGLUitr
   6-hydroxy-fluvastatin-glucuronide [cytosol] ⇌ 6-hydroxy-fluvastatin-glucuronide [endoplasmic reticulum]

238. 5OHFVSitr
   5-hydroxy-fluvastatin [endoplasmic reticulum] ⇌ 5-hydroxy-fluvastatin [cytosol]

239. efflux of 5-hydroxy-fluvastatin into bile for excretion into faeces
   ATP [cytosol] + H2O [cytosol] + 5-hydroxy-fluvastatin [cytosol] → ADP [cytosol] + H+ [cytosol] + Pi [cytosol] + 5-hydroxy-fluvastatin [extracellular]
   Evidence: PMID 16046661, 16026004, 11368292

240. glucuronidation of fluvastatin
   UDP-glucuronate + fluvastatin → H+ + UDP + fluvstatin-glucuronide  (endoplasmic reticulum)
   Evidence: PMID 15801541, 11950779, 8104114

241. spontaneous conversion of glucuronide to trans-lactone-fluvastatin in hepatocytes
   fluvstatin-glucuronide → glucuronate + trans-lactone-fluvastatin  (endoplasmic reticulum)
   Evidence: PMID 15801541, 11950779, 8104114

242. hydrolysis of lactone to fluvastatin in hepatocytes
   H2O + trans-lactone-fluvastatin → fluvastatin  (endoplasmic reticulum)
   Evidence: PMID 15801541, 11950779, 8104114

243. TLACFVSitr
   trans-lactone-fluvastatin [endoplasmic reticulum] ⇌ trans-lactone-fluvastatin [cytosol]

244. exit of trans-lactone-fluvastatin into hepatic vein for excretion in urine
   trans-lactone-fluvastatin [cytosol] ⇌ trans-lactone-fluvastatin [extracellular]
   Evidence: PMID 8104114, 11368292

245. uptake of pitavastatin by enterocytes
   HCO3- [cytosol] + pitavastatin [extracellular] ⇌ HCO3- [extracellular] + pitavastatin [cytosol]
   Genes: Slco1a4 or Slco2b1 or Slco1a1 or Slco1a5 or Slco1a6 or Slco1a8 or Slco1a7

246. uptake of pravastatin by enterocytes
   HCO3- [cytosol] + pravastatin [extracellular] ⇌ HCO3- [extracellular] + pravastatin [cytosol]
   Genes: Slco2b1
   Evidence: PMID 12724351

247. uptake of rosuvastatin by enterocytes
   HCO3- [cytosol] + rosuvastatin [extracellular] ⇌ HCO3- [extracellular] + rosuvastatin [cytosol]
   Genes: Slco1a4 or Slco2b1 or Slco1a1 or Slco1a5 or Slco1a6 or Slco1a8 or Slco1a7

248. uptake of simvastatin by hepatocytes
   HCO3- [cytosol] + simvastatin lactone form [extracellular] ⇌ HCO3- [extracellular] + simvastatin lactone form [cytosol]
   Genes: Slco1b2
   Evidence: PMID 21245207, 19785645, 21942630, 21436344

249. efflux of simvastatin by P-gp from the enterocytes into lumen, EC 3.6.3.44
   ATP [cytosol] + H2O [cytosol] + simvastatin lactone form [cytosol] → ADP [cytosol] + H+ [cytosol] + Pi [cytosol] + simvastatin lactone form [extracellular]
   Genes: Abcb1b or Abcb1a
   Evidence: PMID 15616150

250. uptake of simvastatin by enterocytes
   simvastatin lactone form [extracellular] ⇌ simvastatin lactone form [cytosol]
   Evidence: PMID 16714062

251. conversion of simvastatin pro-drug to active form, EC 3.1.1.2
   H2O + simvastatin lactone form → H+ + simvastatin dihydroxy acid form  (cytosol)
   Genes: Pon3
   Evidence: PMID 1976071, 9321523, 1971563, 11950779

252. efflux of simvastatin dihydroxy acid form into bile
   ATP [cytosol] + H2O [cytosol] + simvastatin dihydroxy acid form [cytosol] → ADP [cytosol] + H+ [cytosol] + Pi [cytosol] + simvastatin dihydroxy acid form [extracellular]
   Genes: Abcb1b or Abcb1a
   Evidence: PMID 19482594, 16321621, 15497697

253. efflux of simvastatin dihydroxy acid form into hepatic vein
   simvastatin dihydroxy acid form [cytosol] ⇌ simvastatin dihydroxy acid form [extracellular]
   Evidence: PMID 1971563

254. conversion of open acid form to lactone form of simvastatin
   ATP + simvastatin dihydroxy acid form → AMP + PPi + simvastatin lactone form  (cytosol)
   Evidence: PMID 11950779

255. SMVitr
   simvastatin lactone form [cytosol] ⇌ simvastatin lactone form [endoplasmic reticulum]

256. formation of 3,5-dihydrodoil simvastatin, EC 1.14.13.-, 1.14.14.1
   H+ + NADPH + O2 + simvastatin lactone form → NADP+ + 3',5'-dihydrodiol-simvastatin-lactone form  (endoplasmic reticulum)
   Genes: Cyp2d26 or Cyp3a25 or Cyp3a13 or Cyp3a16 or Cyp3a44 or Cyp3a11 or Cyp3a59 or Cyp2d22 or Cyp2d40 or Cyp2d11 or Cyp2d9 or Cyp3a57 or Cyp3a41a or Cyp3a41b or Cyp2d34 or Cyp2d10 or Cyp2d12 or ENSMUSG00000118516
   Evidence: PMID 9321523

257. 35DSMVitr
   3',5'-dihydrodiol-simvastatin-lactone form [endoplasmic reticulum] ⇌ 3',5'-dihydrodiol-simvastatin-lactone form [cytosol]

258. efflux of 3,5-dihydrodiol-simvastatin-lactone form into bile
   ATP [cytosol] + H2O [cytosol] + 3',5'-dihydrodiol-simvastatin-lactone form [cytosol] → ADP [cytosol] + H+ [cytosol] + Pi [cytosol] + 3',5'-dihydrodiol-simvastatin-lactone form [extracellular]
   Evidence: PMID 19482594, 16321621, 15497697

259. oxidation of simvastatin to 6-beta-hydroxy simvastatin, EC 1.14.13.-, 1.14.14.1
   H+ + NADPH + O2 + simvastatin lactone form → H2O + NADP+ + 6'-beta-hydroxy simvastatin lactone  (endoplasmic reticulum)
   Genes: Cyp2d26 or Cyp3a25 or Cyp3a13 or Cyp3a16 or Cyp3a44 or Cyp3a11 or Cyp3a59 or Cyp2d22 or Cyp2d40 or Cyp2d11 or Cyp2d9 or Cyp3a57 or Cyp3a41a or Cyp3a41b or Cyp2d34 or Cyp2d10 or Cyp2d12 or ENSMUSG00000118516
   Evidence: PMID 9321523, 9804052, 1976071, 1971563, 15998357, 9217719, 16388406

260. acid catalyzed rearrangement of 6-beta-hydroxy-simvastatin to 3-hydroxy simvastatin, EC 1.14.13.-, 1.14.14.1
   6'-beta-hydroxy simvastatin lactone → 3'-hydroxy-simvastatin-lactone form  (endoplasmic reticulum)
   Genes: Cyp2d26 or Cyp3a25 or Cyp3a13 or Cyp3a16 or Cyp3a44 or Cyp3a11 or Cyp3a59 or Cyp2d22 or Cyp2d40 or Cyp2d11 or Cyp2d9 or Cyp3a57 or Cyp3a41a or Cyp3a41b or Cyp2d34 or Cyp2d10 or Cyp2d12 or ENSMUSG00000118516
   Evidence: PMID 9321523, 9804052, 1976071, 1971563, 15998357, 9217719, 16388406

261. 3HSMVitr
   3'-hydroxy-simvastatin-lactone form [endoplasmic reticulum] ⇌ 3'-hydroxy-simvastatin-lactone form [cytosol]

262. conversion of 3-hydroxy simvastatin lactone to acid form, EC 3.1.1.2
   H2O + 3'-hydroxy-simvastatin-lactone form → H+ + 3'-hydroxy-simvastatin-acid form  (cytosol)
   Genes: Pon3
   Evidence: PMID 1976071, 9321523

263. efflux of 3-hydroxy-simvastatin-acid form into bile
   ATP [cytosol] + H2O [cytosol] + 3'-hydroxy-simvastatin-acid form [cytosol] → ADP [cytosol] + H+ [cytosol] + Pi [cytosol] + 3'-hydroxy-simvastatin-acid form [extracellular]
   Evidence: PMID 19482594, 16321621, 15497697

264. 6HSMVitr
   6'-beta-hydroxy simvastatin lactone [endoplasmic reticulum] ⇌ 6'-beta-hydroxy simvastatin lactone [cytosol]

265. conversion of 6-beta-hydroxy simvastatin lactone to acid form, EC 3.1.1.2
   H2O + 6'-beta-hydroxy simvastatin lactone → H+ + 6'-beta-hydroxy simvastatin acid  (cytosol)
   Genes: Pon3
   Evidence: PMID 1976071, 9321523

266. efflux of 6-beta-hydroxy simvastatin acid into bile
   ATP [cytosol] + H2O [cytosol] + 6'-beta-hydroxy simvastatin acid [cytosol] → ADP [cytosol] + H+ [cytosol] + Pi [cytosol] + 6'-beta-hydroxy simvastatin acid [extracellular]
   Evidence: PMID 19482594, 16321621, 15497697

267. oxidation of simvastatin to 6-exomethylene lactone form, EC 1.14.13.-, 1.14.14.1
   H+ + NADPH + O2 + simvastatin lactone form → 2 H2O + NADP+ + 6'-exomethylene-simvastatin-lactone form  (endoplasmic reticulum)
   Genes: Cyp2d26 or Cyp3a25 or Cyp3a13 or Cyp3a16 or Cyp3a44 or Cyp3a11 or Cyp3a59 or Cyp2d22 or Cyp2d40 or Cyp2d11 or Cyp2d9 or Cyp3a57 or Cyp3a41a or Cyp3a41b or Cyp2d34 or Cyp2d10 or Cyp2d12 or ENSMUSG00000118516
   Evidence: PMID 9321523, 9804052, 1976071, 1971563, 15998357, 9217719, 16388406

268. oxidation of 6-exomethylene simvastatin to 6-beta-hydroxy carboxy simvastatin lactone form, EC 1.14.13.-, 1.14.14.1
   NADPH + 2 O2 + 6'-exomethylene-simvastatin-lactone form → H2O2 + NADP+ + 6'-beta-carboxy-simvastatin-lactone form  (endoplasmic reticulum)
   Genes: Cyp2d26 or Cyp3a25 or Cyp3a13 or Cyp3a16 or Cyp3a44 or Cyp3a11 or Cyp3a59 or Cyp2d22 or Cyp2d40 or Cyp2d11 or Cyp2d9 or Cyp3a57 or Cyp3a41a or Cyp3a41b or Cyp2d34 or Cyp2d10 or Cyp2d12 or ENSMUSG00000118516
   Evidence: PMID 9321523, 9804052, 1976071, 1971563, 15998357, 9217719, 16388406

Subsystem: Drug metabolism